EMBL GEMs Nesiotobacter exalbescens DSM 16456: Valine, leucine and isoleucine degradation
Organism: Nesiotobacter exalbescens DSM 16456
5 reactions and 2 genes.
The model file names no subsystems; reactions are grouped by the subsystem or pathway that their identifiers have in BiGG, VMH, KEGG or MetaCyc, so a group may be only a fragment of its pathway.

- H2O + 2-Methylprop-2-enoyl-CoA => (S)-3-Hydroxyisobutyryl-CoA in the cytosol. 3-hydroxyacyl-CoA dehydratase (3-hydroxyisobutyryl-CoA) (mitochondria) (EC 4.2.1.17), no gene assigned.
- H2O + Trans-2-Methylbut-2-enoyl-CoA <=> (S)-3-Hydroxy-2-methylbutyryl-CoA in the cytosol. 2 Methylprop 2 enoyl CoA  2 Methylbut 2 enoyl CoA (EC 4.2.1.17), encoded by WP_081657488.1.
- NAD+ + (S)-3-Hydroxy-2-methylbutyryl-CoA <=> H+ + NADH + 2-Methyl-3-acetoacetyl-CoA in the cytosol. 3 hydroxyacyl CoA dehydrogenase  2 Methylacetoacetyl CoA (EC 1.1.1.35), no gene assigned.
- CoA + 2-Methyl-3-acetoacetyl-CoA => Acetyl-CoA + Propanoyl-CoA in the cytosol. 2-Methylacetyl-CoA thiolase (EC 2.3.1.9), encoded by WP_028481418.1.
- (S)-3-Methyl-2-oxopentanoate + CoA + NAD+ => CO2 + NADH + 2-Methylbutanoyl-CoA in the cytosol. 2-oxoisovalerate dehydrogenase (acylating; 3-methyl-2-oxopentanoate) (EC 1.2.1.25), no gene assigned.